Phosphatidylinositol phosphate biosynthesis in Micromonospora pallida

Class: Phospholipid metabolism. Proteins placed by automatic annotation (unreviewed entries).

Member. Genes: GA0074692_3028 (A0A1C6SNT4)
  a CDP-1,2-diacyl-sn-glycerol + 1D-myo-inositol 3-phosphate = a 1,2-diacyl-sn-glycero-3-phospho-(1D-myo-inositol-3-phosphate) + CMP + H(+) [RHEA:60504]
  1,2-di-(9Z-octadecenoyl)-sn-glycero-3-cytidine-5'-diphosphate + 1D-myo-inositol 3-phosphate = 1,2-di-(9Z-octadecenoyl)-sn-glycero-3-phospho-(1D-myo-inositol-3-phosphate) + CMP + H(+) [RHEA:61216]
